IMP biosynthesis via salvage pathway in Puccinia graminis f. sp. tritici CRL 75-36-700-3

Class: Purine metabolism. Proteins placed by automatic annotation (unreviewed entries).

Other members. Genes: PGTG_02391 (E3JY05)
